Organism: Laodelphax striatellus. Proteins placed by automatic annotation (unreviewed entries).

Sub-pathway: succinyl-CoA from propanoyl-CoA
Step 1 of 3: propionyl-CoA carboxylase (EC 6.4.1.3). Genes: LSTR_LSTR002726 (A0A482X5N9)
  propanoyl-CoA + hydrogencarbonate + ATP = (S)-methylmalonyl-CoA + ADP + phosphate + H(+) [RHEA:23720]

Pathway: propanoyl-CoA degradation (metabolic intermediate metabolism) in Laodelphax striatellus.
